MapMan bin: RNA homeostasis > mRNA surveillance pathways > Nonsense-Mediated Decay (NMD) pathway > SMG1C protein kinase complex > kinase component *(SMG1)
Species: Solanum tuberosum
Database: MapMan bin assignment (Mercator4 v7, UniTato)
Identifier: 16.2.1.1.1
Parent bin: RNA homeostasis > mRNA surveillance pathways > Nonsense-Mediated Decay (NMD) pathway > SMG1C protein kinase complex

Genes assigned to this bin (1):
- Soltu.DM.01G048740
